Path2Models BMID000000141343: Biosynthesis of siderophore group nonribosomal peptides
Organism: Delftia sp. (strain Cs1-4)
2 reactions and 2 genes.
The model assigns no subsystems; reactions are grouped by the KEGG pathway of their KEGG reaction, so a group may be only a fragment of its pathway. Arrows are two-way because the pipeline did not curate directions.

reaction | equation | compartment | EC | gene rule | PMID
isochorismate pyruvate-lyase (salicylate-forming) | pyruvate + salicylate <-> isochorismate(2-) | intracellular | 4.2.99.21 | DelCs14_5784 | -
chorismate hydroxymutase | chorismate(2-) <-> isochorismate(2-) | intracellular | 5.4.4.2, 5.4.99.6 | MetaCyc_GH2F_5868_MONOMER | -